Chloroalkane and chloroalkene degradation - Chloroflexus aurantiacus
KEGG pathway cau00625
Organism: Chloroflexus aurantiacus (Prokaryotes > Bacteria > Chloroflexota > Chloroflexus)
Derived from the reference map by orthology, which does not show that the pathway is active here.
Class: Metabolism > Xenobiotics biodegradation and metabolism

## Reactions
Chloroacetic acid => Glycolate. Chloroacetic acid + H2O <=> Glycolate + Hydrochloric acid (R05287, EC 3.8.1.2, 3.8.1.3). Catalysed by 2-haloacid dehalogenase: Caur_2883; haloacetate dehalogenase: Caur_0773.
trans-3-Chloro-2-propene-1-ol => trans-3-Chloroallyl aldehyde. trans-3-Chloro-2-propene-1-ol + NAD+ <=> trans-3-Chloroallyl aldehyde + NADH + H+ (R05233, EC 1.1.1.1). Catalysed by alcohol dehydrogenase: Caur_1113; alcohol dehydrogenase, propanol-preferring: Caur_1113, Caur_2281, Caur_2809.
cis-3-Chloro-2-propene-1-ol => cis-3-Chloroallyl aldehyde. cis-3-Chloro-2-propene-1-ol + NAD+ <=> cis-3-Chloroallyl aldehyde + NADH + H+ (R05234, EC 1.1.1.1). Catalysed by alcohol dehydrogenase: Caur_1113; alcohol dehydrogenase, propanol-preferring: Caur_1113, Caur_2281, Caur_2809.
